Alpha-ribazole biosynthesis in Methylobacterium gnaphalii

Class: Nucleoside biosynthesis. Proteins placed by automatic annotation (unreviewed entries).

Sub-pathway: alpha-ribazole from 5,6-dimethylbenzimidazole
Step 1 of 2: nicotinate-nucleotide--dimethylbenzimidazole phosphoribosyltransferase (EC 2.4.2.21). Genes: cobT_1 (MGN01_11370, A0A512JHE8)
  5,6-dimethylbenzimidazole + nicotinate beta-D-ribonucleotide = alpha-ribazole 5'-phosphate + nicotinate + H(+) [RHEA:11196]
